Carbon fixation in photosynthetic organisms - Thermus thermophilus HB27
KEGG pathway tth00710
Organism: Thermus thermophilus HB27 (Prokaryotes > Bacteria > Deinococcota > Thermus)
The steps and any description are KEGG's general ones. This genome's genes are matched to them by orthology.
Class: Metabolism > Energy metabolism

CAM (Crassulacean acid metabolism), dark (module M00168, complete in this genome):
(1) Phosphoenolpyruvate + CO2 => Oxaloacetate. Orthophosphate + Oxaloacetate <=> H2O + Phosphoenolpyruvate + CO2 (R00345, EC 4.1.1.31). Catalysed by phosphoenolpyruvate carboxylase: TT_C0260.
(2) Oxaloacetate => (S)-Malate. (S)-Malate + NAD+ <=> Oxaloacetate + NADH + H+ (R00342, EC 1.1.1.37). Catalysed by malate dehydrogenase: TT_C0168.

Reductive pentose phosphate cycle (Calvin cycle) (module M00165, partly present):
(1) CO2 + D-Ribulose 1,5-bisphosphate => 3-Phospho-D-glycerate. Reaction R00024. No gene is listed for this step.
(2) 3-Phospho-D-glycerate => 3-Phospho-D-glyceroyl phosphate. ATP + 3-Phospho-D-glycerate <=> ADP + 3-Phospho-D-glyceroyl phosphate (R01512, EC 2.7.2.3). Catalysed by phosphoglycerate kinase: TT_C0550.
(3) 3-Phospho-D-glyceroyl phosphate => D-Glyceraldehyde 3-phosphate. D-Glyceraldehyde 3-phosphate + Orthophosphate + NAD+ <=> 3-Phospho-D-glyceroyl phosphate + NADH + H+ (R01061, EC 1.2.1.12). Catalysed by glyceraldehyde 3-phosphate dehydrogenase (phosphorylating): TT_C0549.
(4) D-Glyceraldehyde 3-phosphate <=> Glycerone phosphate (R01015, EC 5.3.1.1). Catalysed by triosephosphate isomerase (TIM): TT_C0581.
(5) D-Glyceraldehyde 3-phosphate + Glycerone phosphate => D-Fructose 1,6-bisphosphate. D-Fructose 1,6-bisphosphate <=> Glycerone phosphate + D-Glyceraldehyde 3-phosphate (R01068, EC 4.1.2.13). Catalysed by fructose-bisphosphate aldolase, class II: TT_C1414.
(6) D-Fructose 1,6-bisphosphate => D-Fructose 6-phosphate. D-Fructose 1,6-bisphosphate + H2O <=> D-Fructose 6-phosphate + Orthophosphate (R00762, EC 3.1.3.11). Catalysed by fructose-1,6-bisphosphatase II: TT_C1081.
(7) D-Fructose 6-phosphate + D-Glyceraldehyde 3-phosphate <=> D-Erythrose 4-phosphate + D-Xylulose 5-phosphate (R01067, EC 2.2.1.1). Catalysed by transketolase: TT_C1896.
(8) D-Erythrose 4-phosphate + Glycerone phosphate => Sedoheptulose 1,7-bisphosphate. Sedoheptulose 1,7-bisphosphate <=> Glycerone phosphate + D-Erythrose 4-phosphate (R01829, EC 4.1.2.13). Catalysed by fructose-bisphosphate aldolase, class II: TT_C1414.
(9) From the product of step 7: D-Erythrose 4-phosphate + D-Fructose 6-phosphate => Sedoheptulose 7-phosphate + D-Glyceraldehyde 3-phosphate. Sedoheptulose 7-phosphate + D-Glyceraldehyde 3-phosphate <=> D-Erythrose 4-phosphate + D-Fructose 6-phosphate (R08575, EC 2.2.1.2). Catalysed by transaldolase: TT_C0701.
(10) From the product of step 8: Sedoheptulose 1,7-bisphosphate => Sedoheptulose 7-phosphate. Reaction R01845. No gene is listed for this step.
(11) Sedoheptulose 7-phosphate + D-Glyceraldehyde 3-phosphate <=> D-Ribose 5-phosphate + D-Xylulose 5-phosphate (R01641, EC 2.2.1.1). Catalysed by transketolase: TT_C1896.
(12) D-Ribose 5-phosphate <=> D-Ribulose 5-phosphate (R01056, EC 5.3.1.6). Catalysed by ribose 5-phosphate isomerase A: TT_C0932.
(13) From the product of step 11: D-Xylulose 5-phosphate => D-Ribulose 5-phosphate. D-Ribulose 5-phosphate <=> D-Xylulose 5-phosphate (R01529, EC 5.1.3.1). Catalysed by ribulose-phosphate 3-epimerase: TT_C1898.
(14) D-Ribulose 5-phosphate => D-Ribulose 1,5-bisphosphate. Reaction R01523. No gene is listed for this step.

Further reactions:
* Pyruvate => Phosphoenolpyruvate. ATP + Pyruvate + Orthophosphate <=> AMP + Phosphoenolpyruvate + Diphosphate (R00206, EC 2.7.9.1). Catalysed by pyruvate, orthophosphate dikinase: TT_C0304.
* Oxaloacetate => Phosphoenolpyruvate. ATP + Oxaloacetate <=> ADP + Phosphoenolpyruvate + CO2 (R00341, EC 4.1.1.49). Catalysed by phosphoenolpyruvate carboxykinase (ATP): TT_C1709.

Compounds on the reference map, across all species:
H2O; CO2; Pyruvate; Oxaloacetate; L-Alanine; L-Aspartate; Phosphoenolpyruvate; D-Fructose 6-phosphate; Glycerone phosphate; D-Ribose 5-phosphate; D-Glyceraldehyde 3-phosphate; (S)-Malate; 3-Phospho-D-glycerate; D-Ribulose 5-phosphate; D-Xylulose 5-phosphate; 3-Phospho-D-glyceroyl phosphate; D-Erythrose 4-phosphate; D-Fructose 1,6-bisphosphate; Sedoheptulose 1,7-bisphosphate; D-Ribulose 1,5-bisphosphate; Sedoheptulose 7-phosphate

Modules complete in this genome:
* CAM (Crassulacean acid metabolism), dark (M00168)

Related pathways:
* Glycolysis / Gluconeogenesis; Phenylalanine, tyrosine and tryptophan biosynthesis; Glyoxylate and dicarboxylate metabolism; Other carbon fixation pathways
